Glycerophospholipid metabolism in Spinactinospora alkalitolerans

Class: Membrane lipid metabolism. Proteins placed by automatic annotation (unreviewed entries).

Member: glycerol-3-phosphate dehydrogenase [NAD(P)(+)] (EC 1.1.1.94); glycerol-3-phosphate dehydrogenase (NAD(+)) (EC 1.1.1.8). Genes: gpsA (HDA32_001006, A0A852TNG7)
  sn-glycerol 3-phosphate + NAD(+) = dihydroxyacetone phosphate + NADH + H(+) [RHEA:11092]
  sn-glycerol 3-phosphate + NADP(+) = dihydroxyacetone phosphate + NADPH + H(+) [RHEA:11096]
